One subsystem of Path2Models BMID000000140833, a genome-scale metabolic model of Populus trichocarpa: 32 reactions and 56 genes.
The model assigns no subsystems; reactions are grouped by the KEGG pathway of their KEGG reaction, so a group may be only a fragment of its pathway. Arrows are two-way because the pipeline did not curate directions.

1. 5-phosphoribosylamine:diphosphate phospho-alpha-D-ribosyltransferase (glutamate-amidating), EC 2.4.2.14
   H2O + L-glutamine zwitterion + 5-phosphoribosyl diphosphate <-> diphosphate(3-) + 5-phosphonato-D-ribosylaminium(1-) + L-glutamate  (intracellular)
   Genes: POPTR_1076823 or POPTR_201033

2. hydrogen-carbonate:L-glutamine amido-ligase (ADP-forming, carbamate-phosphorylating), EC 6.3.5.5
   H2O + 2 ATP + L-glutamine zwitterion + bicarbonate <-> 2 H(+) + carbamoyl phosphate(2-) + 2 ADP + L-glutamate + phosphate  (intracellular)
   Genes: POPTR_1089355 or POPTR_553916 or POPTR_796331

3. carbamoyl-phosphate:L-aspartate carbamoyltransferase, EC 2.1.3.2
   H(+) + N-carbamoyl-L-aspartate(2-) + phosphate <-> carbamoyl phosphate(2-) + L-aspartate(1-)  (intracellular)
   Genes: POPTR_550113

4. IMP:L-aspartate ligase (GDP-forming), EC 6.3.4.4
   H(+) + IMP(2-) + L-aspartate(1-) + GTP <-> 2 H(+) + GDP(2-) + N(6)-(1,2-dicarboxylatoethyl)-AMP(4-) + phosphate  (intracellular)
   Genes: POPTR_825248

5. N6-(1,2-dicarboxyethyl)AMP AMP-lyase (fumarate-forming), EC 4.3.2.2
   AMP + fumarate(2-) <-> N(6)-(1,2-dicarboxylatoethyl)-AMP(4-)  (intracellular)
   Genes: POPTR_1091918

6. L-aspartate:L-glutamine amido-ligase (AMP-forming), EC 6.3.5.4
   H2O + ATP + L-glutamine zwitterion + L-aspartate(1-) <-> H(+) + diphosphate(3-) + AMP + L-asparagine zwitterion + L-glutamate  (intracellular)
   Genes: POPTR_207428 or POPTR_722643 or POPTR_829702

7. L-aspartate:ammonia ligase (AMP-forming), EC 6.3.1.1, 6.3.5.4
   H(+) + diphosphate(3-) + AMP + L-asparagine zwitterion <-> NH4(+) + ATP + L-aspartate(1-)  (intracellular)
   Genes: POPTR_207428 or POPTR_722643 or POPTR_829702

8. L-Aspartic acid:oxygen oxidoreductase (deaminating), EC 1.4.3.15, 1.4.3.16, 1.4.3.2
   H2O + dioxygen + L-aspartate(1-) <-> NH4(+) + hydrogen peroxide + oxaloacetate  (intracellular)
   Genes: POPTR_173845

9. 2-oxosuccinamate amidohydrolase, EC 3.5.1.-, 3.5.1.3
   H2O + 2-oxosuccinamate <-> NH4(+) + oxaloacetate  (intracellular)
   Genes: POPTR_819468

10. L-glutamate:NAD+ oxidoreductase (deaminating), EC 1.4.1.2, 1.4.1.3, 1.4.1.4
   H2O + NAD(+) + L-glutamate <-> H(+) + NADH(2-) + NH4(+) + 2-oxoglutarate  (intracellular)
   Genes: POPTR_571209 or POPTR_575509 or POPTR_826140 or POPTR_828764 or POPTR_924051 or POPTR_594762 or POPTR_654206 or POPTR_824538 or POPTR_835828

11. L-Aspartate:2-oxoglutarate aminotransferase, EC 2.6.1.1
   oxaloacetate + L-glutamate <-> 2-oxoglutarate + L-aspartate(1-)  (intracellular)
   Genes: POPTR_654206 or POPTR_819550 or POPTR_819551 or POPTR_835828 or POPTR_835881 or POPTR_867679 or POPTR_896773 or POPTR_1073568 or POPTR_565169 or POPTR_584163

12. L-Alanine:2-oxoglutarate aminotransferase, EC 2.6.1.2
   pyruvate + L-glutamate <-> 2-oxoglutarate + L-alanine zwitterion  (intracellular)
   Genes: POPTR_1073568 or POPTR_565169 or POPTR_584163 or POPTR_1082658 or POPTR_723016 or POPTR_815301 or POPTR_835604 or POPTR_866890 or POPTR_654206 or POPTR_819550 or POPTR_819551 or POPTR_835828 or POPTR_835881 or POPTR_867679 or POPTR_896773

13. L-Glutamate:NADP+ oxidoreductase (transaminating), EC 1.4.1.13
   H(+) + 2-oxoglutarate + L-glutamine zwitterion + NADPH <-> NADP(+) + 2 L-glutamate  (intracellular)
   Genes: POPTR_594762 or POPTR_824538 or POPTR_571209 or POPTR_575509 or POPTR_654206 or POPTR_826140 or POPTR_828764 or POPTR_835828 or POPTR_924051

14. L-glutamate:NAD+ oxidoreductase (transaminating), EC 1.4.1.14
   H(+) + NADH(2-) + 2-oxoglutarate + L-glutamine zwitterion <-> NAD(+) + 2 L-glutamate  (intracellular)
   Genes: POPTR_594762 or POPTR_824538 or POPTR_571209 or POPTR_575509 or POPTR_654206 or POPTR_826140 or POPTR_828764 or POPTR_835828 or POPTR_924051

15. L-Glutamate:NADP+ oxidoreductase (deaminating), EC 1.4.1.13, 1.4.1.2, 1.4.1.3, 1.4.1.4
   H2O + NADP(+) + L-glutamate <-> H(+) + NH4(+) + 2-oxoglutarate + NADPH  (intracellular)
   Genes: POPTR_571209 or POPTR_575509 or POPTR_826140 or POPTR_828764 or POPTR_924051 or POPTR_594762 or POPTR_654206 or POPTR_824538 or POPTR_835828

16. 2-oxoglutaramate amidohydrolase, EC 3.5.1.-, 3.5.1.111, 3.5.1.3, 3.5.1.36
   H2O + 2-oxoglutaramate <-> NH4(+) + 2-oxoglutarate  (intracellular)
   Genes: POPTR_819468

17. 4-aminobutanoate:2-oxoglutarate aminotransferase, EC 2.6.1.19
   4-oxobutanoate + L-glutamate <-> 4-aminobutanoate + 2-oxoglutarate  (intracellular)
   Genes: POPTR_652454

18. L-glutamate 1-carboxy-lyase (4-aminobutanoate-forming), EC 4.1.1.15, 4.1.1.19
   H(+) + L-glutamate <-> CO(2) + 4-aminobutanoate  (intracellular)
   Genes: POPTR_569405 or POPTR_648236 or POPTR_678573 or POPTR_766241 or POPTR_858606 or POPTR_884984

19. 4-aminobutyrate transaminase (pyruvate dependent), EC 2.6.1.-, 2.6.1.96
   4-oxobutanoate + L-alanine zwitterion <-> 4-aminobutanoate + pyruvate  (intracellular)
   Genes: POPTR_652454

20. L-Alanine:glyoxylate aminotransferase, EC 2.6.1.44
   pyruvate + glycine <-> L-alanine zwitterion + glyoxylate  (intracellular)
   Genes: POPTR_1082658 or POPTR_565169 or POPTR_723016 or POPTR_815301 or POPTR_835604 or POPTR_866890 or POPTR_1073568 or POPTR_584163

21. L-Alanine:NAD+ oxidoreductase (deaminating), EC 1.4.1.1
   H2O + L-alanine zwitterion + NAD(+) <-> H(+) + NADH(2-) + NH4(+) + pyruvate  (intracellular)
   Genes: POPTR_1073568 or POPTR_1082658 or POPTR_565169 or POPTR_584163 or POPTR_723016 or POPTR_815301 or POPTR_835604 or POPTR_866890

22. Succinate-semialdehyde:NAD+ oxidoreductase, EC 1.2.1.16, 1.2.1.24
   2 H(+) + NADH(2-) + succinate(2-) <-> 4-oxobutanoate + H2O + NAD(+)  (intracellular)
   Genes: POPTR_1091519

23. (S)-1-pyrroline-5-carboxylate:NAD+ oxidoreductase, EC 1.5.1.-, 1.5.1.12
   2 H2O + (S)-1-pyrroline-5-carboxylate + NAD(+) <-> H(+) + NADH(2-) + L-glutamate  (intracellular)
   Genes: POPTR_581353

24. L-Glutamate:ammonia ligase (ADP-forming), EC 6.3.1.2
   H(+) + L-glutamine zwitterion + ADP + phosphate <-> NH4(+) + ATP + L-glutamate  (intracellular)
   Genes: POPTR_710678 or POPTR_716066 or POPTR_725763 or POPTR_819912 or POPTR_820914 or POPTR_827781 or POPTR_831163 or POPTR_834185

25. (S)-1-pyrroline-5-carboxylate:NADP+ oxidoreductase, EC 1.5.1.12
   2 H2O + (S)-1-pyrroline-5-carboxylate + NADP(+) <-> H(+) + NADPH + L-glutamate  (intracellular)
   Genes: POPTR_581353

26. L-glutamine:D-fructose-6-phosphate isomerase (deaminating), EC 2.6.1.16
   L-glutamine zwitterion + beta-D-fructofuranose 6-phosphate(2-) <-> 2-ammonio-2-deoxy-D-glucopyranose 6-phosphate(1-) + L-glutamate  (intracellular)
   Genes: POPTR_249106

27. L-Glutamine amidohydrolase, EC 1.4.1.13, 1.4.7.1, 3.5.1.2, 3.5.1.38, 4.3.3.6, 6.3.5.4, 6.3.5.5
   H2O + L-glutamine zwitterion <-> NH4(+) + L-glutamate  (intracellular)
   Genes: POPTR_710678 or POPTR_716066 or POPTR_725763 or POPTR_819912 or POPTR_820914 or POPTR_827781 or POPTR_831163 or POPTR_834185

28. L-Asparagine amidohydrolase, EC 3.5.1.1, 3.5.1.38, 3.5.5.4
   NH4(+) + L-aspartate(1-) <-> L-asparagine zwitterion + H2O  (intracellular)
   Genes: POPTR_207428 or POPTR_722643 or POPTR_829702

29. Succinate-semialdehyde:NADP+ oxidoreductase, EC 1.2.1.16, 1.2.1.79
   2 H(+) + succinate(2-) + NADPH <-> 4-oxobutanoate + H2O + NADP(+)  (intracellular)
   Genes: POPTR_1091519

30. L-alanine:oxaloacetate aminotransferase, EC 2.6.1.12
   pyruvate + L-aspartate(1-) <-> L-alanine zwitterion + oxaloacetate  (intracellular)
   Genes: POPTR_1073568 or POPTR_1082658 or POPTR_565169 or POPTR_584163 or POPTR_723016 or POPTR_815301 or POPTR_835604 or POPTR_866890

31. L-Citrulline:L-aspartate ligase (AMP-forming), EC 6.3.4.5
   H(+) + diphosphate(3-) + AMP + (N(omega)-L-arginino)succinate(1-) <-> L-citrulline zwitterion + ATP + L-aspartate(1-)  (intracellular)
   Genes: POPTR_228730 or POPTR_655770

32. 2-(Nomega-L-arginino)succinate arginine-lyase (fumarate-forming), EC 4.3.2.1
   L-argininium(1+) + fumarate(2-) <-> (N(omega)-L-arginino)succinate(1-)  (intracellular)
   Genes: POPTR_830251

Genes: POPTR_1076823, POPTR_201033, POPTR_1091918, POPTR_825248, POPTR_1089355, POPTR_553916, POPTR_796331, POPTR_550113, POPTR_819468, POPTR_207428, POPTR_722643, POPTR_829702, POPTR_173845, POPTR_654206, POPTR_819550, POPTR_819551, POPTR_835828, POPTR_835881, POPTR_867679, POPTR_896773, POPTR_1073568, POPTR_565169, POPTR_584163, POPTR_228730, POPTR_655770, POPTR_830251, POPTR_1082658, POPTR_723016, POPTR_815301, POPTR_835604, POPTR_866890, POPTR_1091519, POPTR_594762, POPTR_824538, POPTR_571209, POPTR_575509, POPTR_826140, POPTR_828764, POPTR_924051, POPTR_569405, POPTR_648236, POPTR_678573, POPTR_766241, POPTR_858606, POPTR_884984, POPTR_710678, POPTR_716066, POPTR_725763, POPTR_819912, POPTR_820914, POPTR_827781, POPTR_831163, POPTR_834185, POPTR_581353, POPTR_249106, POPTR_652454

Subsystem: Alanine, aspartate and glutamate metabolism